Biotin Metabolism in Aspergillus oryzae
Subsystem of pAo (panAsp-GEM), a genome-scale metabolic model of Aspergillus oryzae. It holds 8 reactions and 6 genes.

- pimelate + ATP + CoA -> AMP + pimeloyl-CoA + diphosphate in the cytoplasm. 6-carboxyhexanoate-CoA ligase (EC 6.2.1.14), no gene assigned.
- L-alanine + pimeloyl-CoA -> 8-amino-7-oxononanoate + CO2 + CoA in the cytoplasm. 8-amino-7-oxononanoate synthase (EC 2.3.1.47), encoded by cluster_9617 or cluster_9896.
- 8-amino-7-oxononanoate + S-adenosyl-L-methionine -> 7,8-diaminononanoate + S-adenosyl-4-methylthio-2-oxobutanoate in the cytoplasm. Adenosylmethionine-8-amino-7-oxononanoate transaminase (EC 2.6.1.62), encoded by cluster_7950.
- ATP + CO2 + 7,8-diaminononanoate -> ADP + dethiobiotin + phosphate in the cytoplasm. Dethiobiotin synthase (EC 6.3.3.3), encoded by cluster_3439.
- dethiobiotin + sulfur + 2 S-adenosyl-L-methionine + 2 hydrogen -> biotin + 2 deoxyadenosine + 2 L-methionine in the cytoplasm. Biotin synthase (EC 2.8.1.6), encoded by cluster_999.
- ATP + biotin -> biotinyl-5'-AMP + diphosphate in the cytoplasm. Biotin holocarboxylase synthetase/biotin-protein ligase (EC 6.3.4.9, 6.3.4.10, 6.3.4.11, 6.3.4.15), encoded by cluster_4516.
- biotinyl-5'-AMP + apo-[carboxylase] -> AMP + holo-[carboxylase] in the cytoplasm. Biotin holocarboxylase synthetase/biotin-protein ligase (EC 6.3.4.9, 6.3.4.10, 6.3.4.11, 6.3.4.15), encoded by cluster_4516.
- 8-amino-7-oxononanoate + S-adenosyl-L-methionine -> 7,8-diaminononanoate + S-adenosyl-4-methylthio-2-oxobutanoate in the mitochondrion. Adenosylmethionine-8-amino-7-oxononanoate transaminase (EC 2.6.1.62), encoded by cluster_7950.

Genes: cluster_9617, cluster_9896, cluster_7950, cluster_3439, cluster_999, cluster_4516